# Protein biosynthesis > ribosome biogenesis > small ribosomal subunit (SSU) > SSU processome > pre-40S ribosomal subunit nuclear assembly > assembly factor (NOC4)

Organism: Calamus simplicifolius
Source: MapMan bin assignment (PLAZA 5.0)

Genes assigned to this bin (1):
- CALSI_Maker00015617

Identifier: 17.1.3.2.1.13
Parent bin: Protein biosynthesis > ribosome biogenesis > small ribosomal subunit (SSU) > SSU processome > pre-40S ribosomal subunit nuclear assembly
